Organism: Aphanomyces stellatus. Proteins placed by automatic annotation (unreviewed entries).

Sub-pathway: L-histidine from 5-phospho-alpha-D-ribose 1-diphosphate
Step 1 of 9: ATP phosphoribosyltransferase (EC 2.4.2.17). Genes: Aste57867_23103 (ASTE57867_23103, A0A485LLV0), Aste57867_23104 (ASTE57867_23104, A0A485LRH8)
  1-(5-phospho-beta-D-ribosyl)-ATP + diphosphate = 5-phospho-alpha-D-ribose 1-diphosphate + ATP [RHEA:18473]
Step 3 of 9: phosphoribosyl-AMP cyclohydrolase (EC 3.5.4.19); phosphoribosyl-ATP diphosphatase (EC 3.6.1.31). Genes: Aste57867_9308 (ASTE57867_9308, A0A485KMP5)
  1-(5-phospho-beta-D-ribosyl)-5'-AMP + H2O = 1-(5-phospho-beta-D-ribosyl)-5-[(5-phospho-beta-D-ribosylamino)methylideneamino]imidazole-4-carboxamide [RHEA:20049]
  1-(5-phospho-beta-D-ribosyl)-ATP + H2O = 1-(5-phospho-beta-D-ribosyl)-5'-AMP + diphosphate + H(+) [RHEA:22828]
Step 5 of 9: imidazole glycerol-phosphate synthase (EC 4.3.2.10); glutaminase (EC 3.5.1.2). Genes: Aste57867_12516 (ASTE57867_12516, A0A485KX58)
  5-[(5-phospho-1-deoxy-D-ribulos-1-ylimino)methylamino]-1-(5-phospho-beta-D-ribosyl)imidazole-4-carboxamide + L-glutamine = D-erythro-1-(imidazol-4-yl)glycerol 3-phosphate + 5-amino-1-(5-phospho-beta-D-ribosyl)imidazole-4-carboxamide + L-glutamate + H(+) [RHEA:24793]
  L-glutamine + H2O = L-glutamate + NH4(+) [RHEA:15889]
Step 6 of 9: imidazoleglycerol-phosphate dehydratase (EC 4.2.1.19). Genes: Aste57867_18051 (ASTE57867_18051, A0A485LAP2)
  D-erythro-1-(imidazol-4-yl)glycerol 3-phosphate = 3-(imidazol-4-yl)-2-oxopropyl phosphate + H2O [RHEA:11040]

Not placed at a step:
Other members. Genes: Aste57867_22237 (ASTE57867_22237, A0A485LJT9)

Pathway: L-histidine biosynthesis (amino-acid biosynthesis) in Aphanomyces stellatus.
